One subsystem of AGORA2 Nocardioides massiliensis GD13, a genome-scale metabolic model of Nocardioides massiliensis GD13, version 2.01: 46 reactions and 30 genes.
Reactions are grouped by the subsystem they have in other AGORA2 strains.

reaction | equation | compartment | EC | gene rule | PMID
deoxycytidine kinase | ATP + Deoxycytidine <-> ADP + dCMP + H+ | cytoplasm | 2.7.1.74 | - | -
Cytidylate Kinase (dCMP) | ATP + dCMP <-> ADP + dCDP | cytoplasm | 2.7.4.13, 2.7.4.14, 2.7.4.25 | Nocardioides_massiliensis_GD13.RAST.CDS.2031 | -
Nucleoside-Diphosphate Kinase (ATP:dCDP) | ATP + dCDP <-> ADP + dCTP | cytoplasm | 2.7.4.6 | Nocardioides_massiliensis_GD13.RAST.CDS.2993 or Nocardioides_massiliensis_GD13.RAST.CDS.1162 | -
dCTP deaminase | dCTP + H2O + H+ -> dUTP + Ammonium | cytoplasm | 3.5.4.13 | Nocardioides_massiliensis_GD13.RAST.CDS.1398 | -
Nucleoside-Diphosphate Kinase (ATP:dUDP) | ATP + dUDP <-> ADP + dUTP | cytoplasm | 2.7.4.6 | Nocardioides_massiliensis_GD13.RAST.CDS.1162 or Nocardioides_massiliensis_GD13.RAST.CDS.2993 | -
Adenylate Kinase | AMP + ATP <-> 2 ADP | cytoplasm | 2.7.4.3 | Nocardioides_massiliensis_GD13.RAST.CDS.3689 | -
adenylate kinase (Inorganic triphosphate) | AMP + triphosphate(5-) <-> ADP + Diphosphate | cytoplasm | 2.7.4.3 | Nocardioides_massiliensis_GD13.RAST.CDS.3689 | -
Adenylate Cyclase | ATP -> 3,5-cyclic AMP(1-) + Diphosphate | cytoplasm | 4.6.1.1 | Nocardioides_massiliensis_GD13.RAST.CDS.1784 or Nocardioides_massiliensis_GD13.RAST.CDS.2298 or Nocardioides_massiliensis_GD13.RAST.CDS.1784 or Nocardioides_massiliensis_GD13.RAST.CDS.2298 | -
ADPribose Diphosphatase | ADPribose + H2O -> AMP + 2 H+ + alpha-D-Ribose 5-phosphate | cytoplasm | 3.6.1.13 | Nocardioides_massiliensis_GD13.RAST.CDS.1407 or Nocardioides_massiliensis_GD13.RAST.CDS.472 or Nocardioides_massiliensis_GD13.RAST.CDS.4360 | -
Adenylosuccinate Synthase | L-aspartate + GTP + IMP -> N6-(1,2-Dicarboxyethyl)-AMP + GDP + 2 H+ + phosphate | cytoplasm | 6.3.4.4 | Nocardioides_massiliensis_GD13.RAST.CDS.2813 | -
3, 5-Bisphosphate Nucleotidase | H2O + adenosine 3,5-bismonophosphate(4-) -> AMP + phosphate | cytoplasm | 3.1.3.7, 3.1.3.97 | - | -
Cytidylate Kinase (CMP) | ATP + CMP <-> ADP + CDP | cytoplasm | 2.7.4.14, 2.7.4.25 | Nocardioides_massiliensis_GD13.RAST.CDS.2031 | -
Nucleoside-Diphosphate Kinase (ATP:CDP) | ATP + CDP <-> ADP + CTP | cytoplasm | 2.7.4.6 | Nocardioides_massiliensis_GD13.RAST.CDS.2993 or Nocardioides_massiliensis_GD13.RAST.CDS.1162 | -
dCTP deaminase | CTP + H2O + H+ -> Ammonium + UTP | cytoplasm | 3.5.4.13 | Nocardioides_massiliensis_GD13.RAST.CDS.1398 | -
CTP Synthase (NH3) | ATP + Ammonium + UTP -> ADP + CTP + 2 H+ + phosphate | cytoplasm | 6.3.4.2 | Nocardioides_massiliensis_GD13.RAST.CDS.1288 | -
Nucleoside-Diphosphate Kinase (ATP:UDP) | ATP + UDP <-> ADP + UTP | cytoplasm | 2.7.4.6 | Nocardioides_massiliensis_GD13.RAST.CDS.1162 or Nocardioides_massiliensis_GD13.RAST.CDS.2993 | -
Deoxyuridine Kinase (ATP:Deoxyuridine) | ATP + Deoxyuridine -> ADP + dUMP + H+ | cytoplasm | 2.7.1.145, 2.7.1.21 | Nocardioides_massiliensis_GD13.RAST.CDS.3234 | -
Thymidylate Synthase | dUMP + 5,10-Methylenetetrahydrofolate -> 7,8-Dihydrofolate + dTMP | cytoplasm | 2.1.1.45 | Nocardioides_massiliensis_GD13.RAST.CDS.2612 | -
DTMP Kinase | ATP + dTMP -> ADP + dTDP | cytoplasm | 2.7.4.12, 2.7.4.13, 2.7.4.9 | Nocardioides_massiliensis_GD13.RAST.CDS.1335 or Nocardioides_massiliensis_GD13.RAST.CDS.306 | -
Nucleoside-Diphosphate Kinase (ATP:dTDP) | ATP + dTDP <-> ADP + dTTP | cytoplasm | 2.7.4.6 | Nocardioides_massiliensis_GD13.RAST.CDS.1162 or Nocardioides_massiliensis_GD13.RAST.CDS.2993 | -
Deoxyuridine Phosphorylase | Deoxyuridine + phosphate <-> 2-Deoxy-D-ribose 1-phosphate + uracil | cytoplasm | 2.4.2.1, 2.4.2.2, 2.4.2.3, 2.4.2.4 | Nocardioides_massiliensis_GD13.RAST.CDS.2560 | -
Guanylate Kinase (GMP:ATP) | ATP + GMP <-> ADP + GDP | cytoplasm | 2.7.4.8 | Nocardioides_massiliensis_GD13.RAST.CDS.1802 | -
hypoxanthine dehydrogenase | H2O + Hypoxanthine + NAD+ -> H+ + NADH + Xanthine | cytoplasm | 1.17.1.4 | Nocardioides_massiliensis_GD13.RAST.CDS.2055 or Nocardioides_massiliensis_GD13.RAST.CDS.4152 | -
Purine-Nucleoside Phosphorylase (Xanthosine) | phosphate + xanthosine <-> alpha-D-Ribose 1-phosphate + Xanthine | cytoplasm | 2.4.2.-, 2.4.2.1 | Nocardioides_massiliensis_GD13.RAST.CDS.2560 | -
Purine-Nucleoside Phosphorylase (Adenosine) | Adenosine + phosphate <-> Adenine + alpha-D-Ribose 1-phosphate | cytoplasm | 2.4.2.1 | Nocardioides_massiliensis_GD13.RAST.CDS.2560 | -
IMP Dehydrogenase | H2O + IMP + NAD+ -> H+ + NADH + Xanthosine 5-phosphate | cytoplasm | 1.1.1.205 | Nocardioides_massiliensis_GD13.RAST.CDS.2632 or Nocardioides_massiliensis_GD13.RAST.CDS.1707 or Nocardioides_massiliensis_GD13.RAST.CDS.2637 or Nocardioides_massiliensis_GD13.RAST.CDS.2453 | -
5-Nucleotidase (XMP) | H2O + Xanthosine 5-phosphate -> phosphate + xanthosine | cytoplasm | 3.1.3.5 | Nocardioides_massiliensis_GD13.RAST.CDS.776 | -
Nucleoside-Diphosphate Kinase (ATP:GDP) | ATP + GDP <-> ADP + GTP | cytoplasm | 2.7.4.6 | Nocardioides_massiliensis_GD13.RAST.CDS.1162 or Nocardioides_massiliensis_GD13.RAST.CDS.2993 | -
5-Nucleotidase (dAMP) | dAMP(2-) + H2O -> 2-deoxyadenosine + phosphate | cytoplasm | 3.1.3.5, 3.1.3.89 | Nocardioides_massiliensis_GD13.RAST.CDS.776 | -
Deoxyadenosine Deaminase | 2-deoxyadenosine + H2O + H+ -> Deoxyinosine + Ammonium | cytoplasm | 3.5.4.4 | Nocardioides_massiliensis_GD13.RAST.CDS.3588 or Nocardioides_massiliensis_GD13.RAST.CDS.2540 | -
5-Nucleotidase (AMP) | AMP + H2O -> Adenosine + phosphate | cytoplasm | 3.1.3.5 | Nocardioides_massiliensis_GD13.RAST.CDS.776 | -
Adenosine Kinase | Adenosine + ATP -> ADP + AMP + H+ | cytoplasm | 2.7.1.20, 2.7.1.74 | Nocardioides_massiliensis_GD13.RAST.CDS.3641 | -
5-Nucleotidase (GMP) | GMP + H2O -> Guanosine + phosphate | cytoplasm | 3.1.3.5 | Nocardioides_massiliensis_GD13.RAST.CDS.776 | -
ribonucleoside-triphosphate reductase (ATP) | ATP + Reduced thioredoxin -> dATP + H2O + Oxidized thioredoxin | cytoplasm | 1.17.4.2 | - | -
guanylate kinase (GMPdATP) | dATP + GMP <-> dADP + GDP | cytoplasm | 2.7.4.8 | Nocardioides_massiliensis_GD13.RAST.CDS.1802 | -
Nucleoside-Diphosphate Kinase (ATP:dADP) | ATP + dADP <-> ADP + dATP | cytoplasm | 2.7.4.6 | Nocardioides_massiliensis_GD13.RAST.CDS.2993 or Nocardioides_massiliensis_GD13.RAST.CDS.1162 | -
ATP:AMP Phosphotransferase Ec:2.7.4.11 | ATP + dAMP(2-) <-> ADP + dADP | cytoplasm | 2.7.4.11 | Nocardioides_massiliensis_GD13.RAST.CDS.3689 | -
Sulfate Adenylyltransferase | ATP + H+ + sulfate -> 5-adenylyl sulfate(2-) + Diphosphate | cytoplasm | 2.7.7.4 | Nocardioides_massiliensis_GD13.RAST.CDS.1088 or Nocardioides_massiliensis_GD13.RAST.CDS.1089 | -
Thymidine Kinase (ATP:Thymidine) | ATP + Thymidine -> ADP + dTMP + H+ | cytoplasm | 2.7.1.145, 2.7.1.21 | Nocardioides_massiliensis_GD13.RAST.CDS.3234 | -
uridylate kinase (UMP) | ATP + UMP -> ADP + UDP | cytoplasm | 2.7.4.22 | - | -
ITPcytidine 5-phosphotransferase | Cytidine + ITP(3-) -> CMP + H+ + IDP(3-) | cytoplasm | 2.7.4.14 | Nocardioides_massiliensis_GD13.RAST.CDS.2031 | -
Nucleoside-Diphosphate Kinase (ATP:IDP) | ATP + IDP(3-) <-> ADP + ITP(3-) | cytoplasm | 2.7.4.6 | Nocardioides_massiliensis_GD13.RAST.CDS.2993 or Nocardioides_massiliensis_GD13.RAST.CDS.1162 | -
Deoxyguanylate Kinase (dGMP:ATP) | ATP + dGMP <-> ADP + dGDP | cytoplasm | 2.7.4.12, 2.7.4.13, 2.7.4.8 | Nocardioides_massiliensis_GD13.RAST.CDS.1802 | -
Nucleoside-Diphosphate Kinase (ATP:dGDP) | ATP + dGDP <-> ADP + dGTP | cytoplasm | 2.7.4.6 | Nocardioides_massiliensis_GD13.RAST.CDS.1162 or Nocardioides_massiliensis_GD13.RAST.CDS.2993 | -
5-Nucleotidase (dGMP) | dGMP + H2O -> Deoxyguanosine + phosphate | cytoplasm | 3.1.3.5, 3.1.3.89 | Nocardioides_massiliensis_GD13.RAST.CDS.776 | -
ATP:Deoxyguanosine 5-Phosphotransferase | ATP + Deoxyguanosine -> ADP + dGMP + H+ | cytoplasm | 2.7.1.113 | - | -

Subsystem: Nucleotide interconversion